Regulon: Sme2.5_01029.1_g00008.1 targets (part 2 of 2)
Species: Solanum melongena
Database: PlantRegMap
Method: promoter scan with the factor's binding motif, no further support

Genes with the motif in their promoter, continued:
Sme2.5_03810.1_g00005.1, Sme2.5_03835.1_g00006.1, Sme2.5_03836.1_g00004.1, Sme2.5_03839.1_g00009.1, Sme2.5_03840.1_g00003.1, Sme2.5_03854.1_g00006.1, Sme2.5_03856.1_g00006.1, Sme2.5_03879.1_g00011.1, Sme2.5_03906.1_g00003.1, Sme2.5_03906.1_g00004.1, Sme2.5_03916.1_g00002.1, Sme2.5_03945.1_g00009.1, Sme2.5_03961.1_g00004.1, Sme2.5_03963.1_g00009.1, Sme2.5_03967.1_g00002.1, Sme2.5_03970.1_g00004.1, Sme2.5_03975.1_g00001.1, Sme2.5_03979.1_g00003.1, Sme2.5_03981.1_g00003.1, Sme2.5_03984.1_g00005.1, Sme2.5_04026.1_g00001.1, Sme2.5_04036.1_g00007.1, Sme2.5_04053.1_g00004.1, Sme2.5_04060.1_g00004.1, Sme2.5_04061.1_g00001.1,
Sme2.5_04071.1_g00003.1, Sme2.5_04074.1_g00003.1, Sme2.5_04090.1_g00003.1, Sme2.5_04091.1_g00005.1, Sme2.5_04097.1_g00003.1, Sme2.5_04102.1_g00014.1, Sme2.5_04111.1_g00002.1, Sme2.5_04114.1_g00006.1, Sme2.5_04116.1_g00002.1, Sme2.5_04132.1_g00004.1, Sme2.5_04134.1_g00001.1, Sme2.5_04149.1_g00004.1, Sme2.5_04149.1_g00005.1, Sme2.5_04158.1_g00008.1, Sme2.5_04158.1_g00009.1, Sme2.5_04167.1_g00001.1, Sme2.5_04169.1_g00004.1, Sme2.5_04169.1_g00005.1, Sme2.5_04171.1_g00002.1, Sme2.5_04176.1_g00002.1, Sme2.5_04179.1_g00001.1, Sme2.5_04192.1_g00002.1, Sme2.5_04193.1_g00002.1, Sme2.5_04207.1_g00005.1, Sme2.5_04214.1_g00002.1,
Sme2.5_04225.1_g00007.1, Sme2.5_04230.1_g00001.1, Sme2.5_04238.1_g00006.1, Sme2.5_04258.1_g00003.1, Sme2.5_04267.1_g00002.1, Sme2.5_04274.1_g00003.1, Sme2.5_04278.1_g00003.1, Sme2.5_04284.1_g00004.1, Sme2.5_04292.1_g00003.1, Sme2.5_04293.1_g00005.1, Sme2.5_04294.1_g00007.1, Sme2.5_04306.1_g00002.1, Sme2.5_04334.1_g00007.1, Sme2.5_04336.1_g00004.1, Sme2.5_04341.1_g00001.1, Sme2.5_04358.1_g00003.1, Sme2.5_04372.1_g00002.1, Sme2.5_04382.1_g00004.1, Sme2.5_04392.1_g00002.1, Sme2.5_04399.1_g00003.1, Sme2.5_04400.1_g00007.1, Sme2.5_04413.1_g00010.1, Sme2.5_04438.1_g00001.1, Sme2.5_04442.1_g00001.1, Sme2.5_04442.1_g00003.1,
Sme2.5_04466.1_g00003.1, Sme2.5_04469.1_g00001.1, Sme2.5_04472.1_g00006.1, Sme2.5_04477.1_g00007.1, Sme2.5_04483.1_g00006.1, Sme2.5_04485.1_g00006.1, Sme2.5_04487.1_g00004.1, Sme2.5_04507.1_g00004.1, Sme2.5_04507.1_g00005.1, Sme2.5_04509.1_g00002.1, Sme2.5_04521.1_g00001.1, Sme2.5_04530.1_g00006.1, Sme2.5_04552.1_g00005.1, Sme2.5_04555.1_g00004.1, Sme2.5_04575.1_g00002.1, Sme2.5_04608.1_g00005.1, Sme2.5_04610.1_g00003.1, Sme2.5_04612.1_g00003.1, Sme2.5_04623.1_g00003.1, Sme2.5_04625.1_g00004.1, Sme2.5_04651.1_g00004.1, Sme2.5_04651.1_g00005.1, Sme2.5_04651.1_g00006.1, Sme2.5_04651.1_g00008.1, Sme2.5_04657.1_g00006.1,
Sme2.5_04660.1_g00006.1, Sme2.5_04665.1_g00001.1, Sme2.5_04665.1_g00003.1, Sme2.5_04668.1_g00002.1, Sme2.5_04669.1_g00006.1, Sme2.5_04677.1_g00004.1, Sme2.5_04678.1_g00003.1, Sme2.5_04681.1_g00003.1, Sme2.5_04684.1_g00007.1, Sme2.5_04689.1_g00001.1, Sme2.5_04714.1_g00003.1, Sme2.5_04719.1_g00005.1, Sme2.5_04723.1_g00004.1, Sme2.5_04726.1_g00001.1, Sme2.5_04726.1_g00002.1, Sme2.5_04755.1_g00002.1, Sme2.5_04759.1_g00001.1, Sme2.5_04771.1_g00010.1, Sme2.5_04771.1_g00011.1, Sme2.5_04783.1_g00001.1, Sme2.5_04783.1_g00004.1, Sme2.5_04794.1_g00006.1, Sme2.5_04806.1_g00003.1, Sme2.5_04818.1_g00004.1, Sme2.5_04844.1_g00002.1,
Sme2.5_04847.1_g00003.1, Sme2.5_04849.1_g00004.1, Sme2.5_04861.1_g00005.1, Sme2.5_04861.1_g00009.1, Sme2.5_04888.1_g00002.1, Sme2.5_04890.1_g00002.1, Sme2.5_04921.1_g00001.1, Sme2.5_04930.1_g00004.1, Sme2.5_04934.1_g00002.1, Sme2.5_04938.1_g00005.1, Sme2.5_04951.1_g00010.1, Sme2.5_04997.1_g00004.1, Sme2.5_05002.1_g00003.1, Sme2.5_05023.1_g00002.1, Sme2.5_05029.1_g00002.1, Sme2.5_05037.1_g00003.1, Sme2.5_05055.1_g00004.1, Sme2.5_05093.1_g00005.1, Sme2.5_05096.1_g00002.1, Sme2.5_05099.1_g00004.1, Sme2.5_05127.1_g00001.1, Sme2.5_05130.1_g00001.1, Sme2.5_05130.1_g00002.1, Sme2.5_05141.1_g00004.1, Sme2.5_05148.1_g00003.1,
Sme2.5_05162.1_g00001.1, Sme2.5_05191.1_g00004.1, Sme2.5_05197.1_g00001.1, Sme2.5_05213.1_g00003.1, Sme2.5_05229.1_g00004.1, Sme2.5_05232.1_g00009.1, Sme2.5_05240.1_g00006.1, Sme2.5_05243.1_g00002.1, Sme2.5_05245.1_g00005.1, Sme2.5_05249.1_g00003.1, Sme2.5_05249.1_g00005.1, Sme2.5_05262.1_g00004.1, Sme2.5_05276.1_g00002.1, Sme2.5_05284.1_g00004.1, Sme2.5_05322.1_g00004.1, Sme2.5_05346.1_g00003.1, Sme2.5_05347.1_g00002.1, Sme2.5_05347.1_g00003.1, Sme2.5_05357.1_g00008.1, Sme2.5_05372.1_g00002.1, Sme2.5_05373.1_g00003.1, Sme2.5_05376.1_g00008.1, Sme2.5_05376.1_g00009.1, Sme2.5_05397.1_g00004.1, Sme2.5_05445.1_g00004.1,
Sme2.5_05449.1_g00002.1, Sme2.5_05449.1_g00006.1, Sme2.5_05453.1_g00005.1, Sme2.5_05459.1_g00004.1, Sme2.5_05494.1_g00003.1, Sme2.5_05496.1_g00001.1, Sme2.5_05499.1_g00002.1, Sme2.5_05530.1_g00004.1, Sme2.5_05544.1_g00001.1, Sme2.5_05566.1_g00001.1, Sme2.5_05575.1_g00005.1, Sme2.5_05600.1_g00009.1, Sme2.5_05600.1_g00010.1, Sme2.5_05607.1_g00002.1, Sme2.5_05647.1_g00002.1, Sme2.5_05648.1_g00002.1, Sme2.5_05648.1_g00003.1, Sme2.5_05664.1_g00001.1, Sme2.5_05683.1_g00002.1, Sme2.5_05691.1_g00004.1, Sme2.5_05701.1_g00002.1, Sme2.5_05714.1_g00001.1, Sme2.5_05790.1_g00005.1, Sme2.5_05790.1_g00006.1, Sme2.5_05801.1_g00001.1,
Sme2.5_05807.1_g00005.1, Sme2.5_05816.1_g00004.1, Sme2.5_05823.1_g00004.1, Sme2.5_05831.1_g00002.1, Sme2.5_05841.1_g00005.1, Sme2.5_05860.1_g00003.1, Sme2.5_05862.1_g00003.1, Sme2.5_05878.1_g00002.1, Sme2.5_05887.1_g00005.1, Sme2.5_05896.1_g00004.1, Sme2.5_05901.1_g00004.1, Sme2.5_05919.1_g00003.1, Sme2.5_05940.1_g00002.1, Sme2.5_05946.1_g00004.1, Sme2.5_05957.1_g00001.1, Sme2.5_05964.1_g00004.1, Sme2.5_05974.1_g00006.1, Sme2.5_05987.1_g00001.1, Sme2.5_05987.1_g00003.1, Sme2.5_06000.1_g00001.1, Sme2.5_06000.1_g00002.1, Sme2.5_06007.1_g00001.1, Sme2.5_06030.1_g00003.1, Sme2.5_06083.1_g00005.1, Sme2.5_06140.1_g00002.1,
Sme2.5_06163.1_g00003.1, Sme2.5_06168.1_g00003.1, Sme2.5_06171.1_g00008.1, Sme2.5_06189.1_g00007.1, Sme2.5_06189.1_g00008.1, Sme2.5_06209.1_g00001.1, Sme2.5_06214.1_g00005.1, Sme2.5_06231.1_g00001.1, Sme2.5_06238.1_g00001.1, Sme2.5_06238.1_g00003.1, Sme2.5_06251.1_g00004.1, Sme2.5_06267.1_g00005.1, Sme2.5_06274.1_g00003.1, Sme2.5_06282.1_g00002.1, Sme2.5_06288.1_g00002.1, Sme2.5_06292.1_g00002.1, Sme2.5_06307.1_g00005.1, Sme2.5_06315.1_g00001.1, Sme2.5_06315.1_g00004.1, Sme2.5_06320.1_g00004.1, Sme2.5_06335.1_g00001.1, Sme2.5_06339.1_g00003.1, Sme2.5_06357.1_g00001.1, Sme2.5_06358.1_g00002.1, Sme2.5_06366.1_g00002.1,
Sme2.5_06383.1_g00005.1, Sme2.5_06387.1_g00002.1, Sme2.5_06447.1_g00004.1, Sme2.5_06452.1_g00003.1, Sme2.5_06483.1_g00001.1, Sme2.5_06534.1_g00003.1, Sme2.5_06564.1_g00001.1, Sme2.5_06566.1_g00004.1, Sme2.5_06581.1_g00002.1, Sme2.5_06582.1_g00005.1, Sme2.5_06590.1_g00002.1, Sme2.5_06619.1_g00008.1, Sme2.5_06647.1_g00001.1, Sme2.5_06651.1_g00003.1, Sme2.5_06673.1_g00004.1, Sme2.5_06726.1_g00004.1, Sme2.5_06727.1_g00002.1, Sme2.5_06757.1_g00002.1, Sme2.5_06761.1_g00003.1, Sme2.5_06764.1_g00001.1, Sme2.5_06778.1_g00003.1, Sme2.5_06778.1_g00004.1, Sme2.5_06789.1_g00004.1, Sme2.5_06812.1_g00002.1, Sme2.5_06814.1_g00001.1,
Sme2.5_06828.1_g00001.1, Sme2.5_06919.1_g00005.1, Sme2.5_06926.1_g00005.1, Sme2.5_06926.1_g00006.1, Sme2.5_06952.1_g00002.1, Sme2.5_06968.1_g00001.1, Sme2.5_06970.1_g00004.1, Sme2.5_06974.1_g00002.1, Sme2.5_06981.1_g00002.1, Sme2.5_06986.1_g00005.1, Sme2.5_06992.1_g00001.1, Sme2.5_06992.1_g00003.1, Sme2.5_07000.1_g00001.1, Sme2.5_07016.1_g00003.1, Sme2.5_07019.1_g00002.1, Sme2.5_07042.1_g00002.1, Sme2.5_07055.1_g00010.1, Sme2.5_07057.1_g00004.1, Sme2.5_07060.1_g00001.1, Sme2.5_07071.1_g00001.1, Sme2.5_07092.1_g00001.1, Sme2.5_07145.1_g00004.1, Sme2.5_07145.1_g00005.1, Sme2.5_07159.1_g00004.1, Sme2.5_07183.1_g00001.1,
Sme2.5_07192.1_g00003.1, Sme2.5_07221.1_g00002.1, Sme2.5_07251.1_g00003.1, Sme2.5_07273.1_g00002.1, Sme2.5_07285.1_g00003.1, Sme2.5_07307.1_g00003.1, Sme2.5_07313.1_g00005.1, Sme2.5_07330.1_g00004.1, Sme2.5_07359.1_g00002.1, Sme2.5_07406.1_g00003.1, Sme2.5_07409.1_g00001.1, Sme2.5_07472.1_g00003.1, Sme2.5_07496.1_g00004.1, Sme2.5_07544.1_g00004.1, Sme2.5_07552.1_g00005.1, Sme2.5_07559.1_g00003.1, Sme2.5_07576.1_g00005.1, Sme2.5_07599.1_g00004.1, Sme2.5_07682.1_g00004.1, Sme2.5_07682.1_g00005.1, Sme2.5_07720.1_g00004.1, Sme2.5_07734.1_g00005.1, Sme2.5_07745.1_g00006.1, Sme2.5_07763.1_g00003.1, Sme2.5_07766.1_g00001.1,
Sme2.5_07779.1_g00002.1, Sme2.5_07790.1_g00006.1, Sme2.5_07790.1_g00007.1, Sme2.5_07818.1_g00003.1, Sme2.5_07826.1_g00002.1, Sme2.5_07827.1_g00004.1, Sme2.5_07835.1_g00002.1, Sme2.5_07838.1_g00003.1, Sme2.5_07851.1_g00001.1, Sme2.5_07881.1_g00003.1, Sme2.5_07944.1_g00003.1, Sme2.5_07952.1_g00003.1, Sme2.5_07954.1_g00003.1, Sme2.5_07964.1_g00001.1, Sme2.5_07964.1_g00002.1, Sme2.5_08003.1_g00001.1, Sme2.5_08008.1_g00001.1, Sme2.5_08016.1_g00002.1, Sme2.5_08036.1_g00002.1, Sme2.5_08087.1_g00003.1, Sme2.5_08089.1_g00003.1, Sme2.5_08092.1_g00003.1, Sme2.5_08105.1_g00001.1, Sme2.5_08108.1_g00003.1, Sme2.5_08157.1_g00004.1,
Sme2.5_08157.1_g00005.1, Sme2.5_08186.1_g00003.1, Sme2.5_08229.1_g00003.1, Sme2.5_08250.1_g00001.1, Sme2.5_08267.1_g00001.1, Sme2.5_08268.1_g00002.1, Sme2.5_08279.1_g00002.1, Sme2.5_08297.1_g00002.1, Sme2.5_08318.1_g00001.1, Sme2.5_08365.1_g00005.1, Sme2.5_08368.1_g00002.1, Sme2.5_08414.1_g00003.1, Sme2.5_08426.1_g00002.1, Sme2.5_08433.1_g00001.1, Sme2.5_08441.1_g00002.1, Sme2.5_08457.1_g00001.1, Sme2.5_08463.1_g00001.1, Sme2.5_08478.1_g00001.1, Sme2.5_08485.1_g00002.1, Sme2.5_08486.1_g00002.1, Sme2.5_08515.1_g00004.1, Sme2.5_08518.1_g00002.1, Sme2.5_08561.1_g00002.1, Sme2.5_08571.1_g00002.1, Sme2.5_08576.1_g00003.1,
Sme2.5_08587.1_g00001.1, Sme2.5_08590.1_g00004.1, Sme2.5_08598.1_g00001.1, Sme2.5_08624.1_g00002.1, Sme2.5_08624.1_g00003.1, Sme2.5_08654.1_g00003.1, Sme2.5_08682.1_g00001.1, Sme2.5_08689.1_g00005.1, Sme2.5_08692.1_g00002.1, Sme2.5_08696.1_g00002.1, Sme2.5_08699.1_g00002.1, Sme2.5_08720.1_g00001.1, Sme2.5_08720.1_g00003.1, Sme2.5_08749.1_g00002.1, Sme2.5_08757.1_g00003.1, Sme2.5_08790.1_g00002.1, Sme2.5_08796.1_g00001.1, Sme2.5_08800.1_g00004.1, Sme2.5_08804.1_g00001.1, Sme2.5_08810.1_g00001.1, Sme2.5_08816.1_g00001.1, Sme2.5_08821.1_g00002.1, Sme2.5_08839.1_g00002.1, Sme2.5_08889.1_g00002.1, Sme2.5_08948.1_g00001.1,
Sme2.5_08989.1_g00003.1, Sme2.5_09024.1_g00001.1, Sme2.5_09050.1_g00003.1, Sme2.5_09060.1_g00001.1, Sme2.5_09063.1_g00001.1, Sme2.5_09092.1_g00003.1, Sme2.5_09097.1_g00001.1, Sme2.5_09138.1_g00002.1, Sme2.5_09166.1_g00003.1, Sme2.5_09204.1_g00003.1, Sme2.5_09226.1_g00001.1, Sme2.5_09227.1_g00002.1, Sme2.5_09238.1_g00002.1, Sme2.5_09271.1_g00001.1, Sme2.5_09275.1_g00002.1, Sme2.5_09293.1_g00002.1, Sme2.5_09296.1_g00001.1, Sme2.5_09301.1_g00002.1, Sme2.5_09346.1_g00001.1, Sme2.5_09389.1_g00002.1, Sme2.5_09426.1_g00002.1, Sme2.5_09442.1_g00001.1, Sme2.5_09446.1_g00003.1, Sme2.5_09462.1_g00004.1, Sme2.5_09469.1_g00001.1,
Sme2.5_09469.1_g00004.1, Sme2.5_09493.1_g00002.1, Sme2.5_09497.1_g00006.1, Sme2.5_09604.1_g00002.1, Sme2.5_09611.1_g00001.1, Sme2.5_09676.1_g00003.1, Sme2.5_09680.1_g00001.1, Sme2.5_09694.1_g00002.1, Sme2.5_09694.1_g00003.1, Sme2.5_09705.1_g00002.1, Sme2.5_09725.1_g00001.1, Sme2.5_09753.1_g00002.1, Sme2.5_09760.1_g00004.1, Sme2.5_09786.1_g00002.1, Sme2.5_09810.1_g00004.1, Sme2.5_09817.1_g00002.1, Sme2.5_09847.1_g00001.1, Sme2.5_09847.1_g00002.1, Sme2.5_09865.1_g00001.1, Sme2.5_09890.1_g00002.1, Sme2.5_09930.1_g00002.1, Sme2.5_09952.1_g00001.1, Sme2.5_09954.1_g00001.1, Sme2.5_09960.1_g00001.1, Sme2.5_09960.1_g00002.1,
Sme2.5_09973.1_g00002.1, Sme2.5_10002.1_g00001.1, Sme2.5_10011.1_g00001.1, Sme2.5_10058.1_g00004.1, Sme2.5_10069.1_g00001.1, Sme2.5_10084.1_g00002.1, Sme2.5_10084.1_g00003.1, Sme2.5_10087.1_g00002.1, Sme2.5_10100.1_g00002.1, Sme2.5_10116.1_g00002.1, Sme2.5_10122.1_g00002.1, Sme2.5_10141.1_g00002.1, Sme2.5_10153.1_g00002.1, Sme2.5_10165.1_g00003.1, Sme2.5_10175.1_g00002.1, Sme2.5_10175.1_g00003.1, Sme2.5_10186.1_g00002.1, Sme2.5_10197.1_g00003.1, Sme2.5_10199.1_g00002.1, Sme2.5_10230.1_g00003.1, Sme2.5_10309.1_g00003.1, Sme2.5_10323.1_g00002.1, Sme2.5_10356.1_g00001.1, Sme2.5_10391.1_g00005.1, Sme2.5_10418.1_g00003.1,
Sme2.5_10440.1_g00003.1, Sme2.5_10468.1_g00002.1, Sme2.5_10468.1_g00004.1, Sme2.5_10468.1_g00005.1, Sme2.5_10468.1_g00006.1, Sme2.5_10486.1_g00002.1, Sme2.5_10497.1_g00002.1, Sme2.5_10513.1_g00003.1, Sme2.5_10530.1_g00001.1, Sme2.5_10698.1_g00002.1, Sme2.5_10732.1_g00001.1, Sme2.5_10861.1_g00003.1, Sme2.5_10886.1_g00002.1, Sme2.5_10889.1_g00001.1, Sme2.5_10905.1_g00001.1, Sme2.5_10908.1_g00001.1, Sme2.5_10959.1_g00002.1, Sme2.5_10966.1_g00003.1, Sme2.5_10972.1_g00003.1, Sme2.5_11016.1_g00002.1, Sme2.5_11022.1_g00001.1, Sme2.5_11027.1_g00002.1, Sme2.5_11093.1_g00003.1, Sme2.5_11120.1_g00003.1, Sme2.5_11136.1_g00001.1,
Sme2.5_11136.1_g00002.1, Sme2.5_11196.1_g00002.1, Sme2.5_11242.1_g00005.1, Sme2.5_11247.1_g00002.1, Sme2.5_11289.1_g00002.1, Sme2.5_11326.1_g00002.1, Sme2.5_11326.1_g00003.1, Sme2.5_11353.1_g00002.1, Sme2.5_11354.1_g00001.1, Sme2.5_11385.1_g00002.1, Sme2.5_11403.1_g00001.1, Sme2.5_11410.1_g00003.1, Sme2.5_11414.1_g00003.1, Sme2.5_11438.1_g00002.1, Sme2.5_11460.1_g00002.1, Sme2.5_11495.1_g00002.1, Sme2.5_11506.1_g00006.1, Sme2.5_11542.1_g00001.1, Sme2.5_11554.1_g00002.1, Sme2.5_11598.1_g00001.1, Sme2.5_11598.1_g00002.1, Sme2.5_11611.1_g00001.1, Sme2.5_11613.1_g00003.1, Sme2.5_11628.1_g00003.1, Sme2.5_11628.1_g00004.1,
Sme2.5_11708.1_g00003.1, Sme2.5_11708.1_g00004.1, Sme2.5_11767.1_g00003.1, Sme2.5_11774.1_g00001.1, Sme2.5_11792.1_g00001.1, Sme2.5_11825.1_g00002.1, Sme2.5_11899.1_g00002.1, Sme2.5_11902.1_g00003.1, Sme2.5_11902.1_g00004.1, Sme2.5_12023.1_g00001.1, Sme2.5_12031.1_g00004.1, Sme2.5_12034.1_g00001.1, Sme2.5_12105.1_g00001.1, Sme2.5_12117.1_g00001.1, Sme2.5_12197.1_g00001.1, Sme2.5_12228.1_g00002.1, Sme2.5_12308.1_g00002.1, Sme2.5_12308.1_g00003.1, Sme2.5_12328.1_g00001.1, Sme2.5_12375.1_g00002.1, Sme2.5_12398.1_g00002.1, Sme2.5_12457.1_g00003.1, Sme2.5_12507.1_g00002.1, Sme2.5_12515.1_g00001.1, Sme2.5_12538.1_g00001.1,
Sme2.5_12564.1_g00001.1, Sme2.5_12574.1_g00004.1, Sme2.5_12667.1_g00005.1, Sme2.5_12760.1_g00001.1, Sme2.5_12774.1_g00003.1, Sme2.5_12801.1_g00001.1, Sme2.5_12841.1_g00001.1, Sme2.5_12898.1_g00001.1, Sme2.5_12924.1_g00003.1, Sme2.5_13003.1_g00001.1, Sme2.5_13074.1_g00001.1, Sme2.5_13114.1_g00001.1, Sme2.5_13121.1_g00003.1, Sme2.5_13140.1_g00002.1, Sme2.5_13146.1_g00001.1, Sme2.5_13251.1_g00002.1, Sme2.5_13299.1_g00003.1, Sme2.5_13324.1_g00002.1, Sme2.5_13357.1_g00003.1, Sme2.5_13403.1_g00001.1, Sme2.5_13435.1_g00001.1, Sme2.5_13457.1_g00002.1, Sme2.5_13475.1_g00001.1, Sme2.5_13497.1_g00002.1, Sme2.5_13499.1_g00001.1,
Sme2.5_13523.1_g00002.1, Sme2.5_13601.1_g00001.1, Sme2.5_13610.1_g00001.1, Sme2.5_13616.1_g00001.1, Sme2.5_13624.1_g00001.1, Sme2.5_13635.1_g00001.1, Sme2.5_13734.1_g00002.1, Sme2.5_13833.1_g00004.1, Sme2.5_13836.1_g00002.1, Sme2.5_13842.1_g00002.1, Sme2.5_13864.1_g00001.1, Sme2.5_13914.1_g00001.1, Sme2.5_13930.1_g00001.1, Sme2.5_13953.1_g00001.1, Sme2.5_13994.1_g00001.1, Sme2.5_13997.1_g00002.1, Sme2.5_14001.1_g00001.1, Sme2.5_14055.1_g00002.1, Sme2.5_14075.1_g00002.1, Sme2.5_14101.1_g00001.1, Sme2.5_14109.1_g00001.1, Sme2.5_14128.1_g00002.1, Sme2.5_14169.1_g00001.1, Sme2.5_14190.1_g00001.1, Sme2.5_14212.1_g00001.1,
Sme2.5_14247.1_g00002.1, Sme2.5_14251.1_g00001.1, Sme2.5_14305.1_g00001.1, Sme2.5_14318.1_g00002.1, Sme2.5_14375.1_g00002.1, Sme2.5_14449.1_g00001.1, Sme2.5_14472.1_g00001.1, Sme2.5_14497.1_g00003.1, Sme2.5_14518.1_g00001.1, Sme2.5_14533.1_g00002.1, Sme2.5_14647.1_g00001.1, Sme2.5_14653.1_g00001.1, Sme2.5_14690.1_g00001.1, Sme2.5_14742.1_g00002.1, Sme2.5_14977.1_g00001.1, Sme2.5_15013.1_g00002.1, Sme2.5_15071.1_g00002.1, Sme2.5_15234.1_g00002.1, Sme2.5_15248.1_g00001.1, Sme2.5_15259.1_g00001.1, Sme2.5_15347.1_g00002.1, Sme2.5_15435.1_g00001.1, Sme2.5_15448.1_g00003.1, Sme2.5_15488.1_g00002.1, Sme2.5_15498.1_g00001.1,
Sme2.5_15555.1_g00001.1, Sme2.5_15712.1_g00001.1, Sme2.5_15787.1_g00001.1, Sme2.5_15809.1_g00001.1, Sme2.5_15834.1_g00001.1, Sme2.5_15924.1_g00001.1, Sme2.5_16018.1_g00001.1, Sme2.5_16024.1_g00002.1, Sme2.5_16061.1_g00002.1, Sme2.5_16061.1_g00003.1, Sme2.5_16123.1_g00001.1, Sme2.5_16123.1_g00002.1, Sme2.5_16123.1_g00003.1, Sme2.5_16173.1_g00001.1, Sme2.5_16193.1_g00001.1, Sme2.5_16251.1_g00001.1, Sme2.5_16302.1_g00001.1, Sme2.5_16451.1_g00001.1, Sme2.5_16504.1_g00001.1, Sme2.5_16504.1_g00002.1, Sme2.5_16546.1_g00002.1, Sme2.5_16561.1_g00002.1, Sme2.5_16585.1_g00001.1, Sme2.5_16703.1_g00001.1, Sme2.5_16724.1_g00002.1,
Sme2.5_16752.1_g00001.1, Sme2.5_16784.1_g00002.1, Sme2.5_16838.1_g00001.1, Sme2.5_16839.1_g00001.1, Sme2.5_16850.1_g00002.1, Sme2.5_16913.1_g00001.1, Sme2.5_16961.1_g00001.1, Sme2.5_16977.1_g00002.1, Sme2.5_17205.1_g00001.1, Sme2.5_17209.1_g00001.1, Sme2.5_17358.1_g00001.1, Sme2.5_17419.1_g00001.1, Sme2.5_17422.1_g00001.1, Sme2.5_17469.1_g00001.1, Sme2.5_17496.1_g00001.1, Sme2.5_17509.1_g00001.1, Sme2.5_17524.1_g00001.1, Sme2.5_17539.1_g00001.1, Sme2.5_17551.1_g00001.1, Sme2.5_17570.1_g00002.1, Sme2.5_17600.1_g00001.1, Sme2.5_17600.1_g00002.1, Sme2.5_17627.1_g00002.1, Sme2.5_17680.1_g00001.1, Sme2.5_17806.1_g00001.1,
Sme2.5_17847.1_g00001.1, Sme2.5_17872.1_g00001.1, Sme2.5_18013.1_g00001.1, Sme2.5_18037.1_g00002.1, Sme2.5_18100.1_g00001.1, Sme2.5_18124.1_g00002.1, Sme2.5_18239.1_g00002.1, Sme2.5_18248.1_g00001.1, Sme2.5_18312.1_g00001.1, Sme2.5_18384.1_g00001.1, Sme2.5_18404.1_g00002.1, Sme2.5_18404.1_g00003.1, Sme2.5_18527.1_g00002.1, Sme2.5_18527.1_g00003.1, Sme2.5_18587.1_g00001.1, Sme2.5_18721.1_g00001.1, Sme2.5_18806.1_g00001.1, Sme2.5_18848.1_g00001.1, Sme2.5_18876.1_g00001.1, Sme2.5_18965.1_g00002.1, Sme2.5_19092.1_g00001.1, Sme2.5_19240.1_g00002.1, Sme2.5_19246.1_g00001.1, Sme2.5_19270.1_g00001.1, Sme2.5_19309.1_g00001.1,
Sme2.5_19357.1_g00001.1, Sme2.5_19398.1_g00001.1, Sme2.5_19738.1_g00001.1, Sme2.5_19755.1_g00002.1, Sme2.5_19773.1_g00001.1, Sme2.5_19784.1_g00001.1, Sme2.5_19941.1_g00001.1, Sme2.5_19963.1_g00001.1, Sme2.5_19972.1_g00001.1, Sme2.5_20186.1_g00001.1, Sme2.5_20219.1_g00001.1, Sme2.5_20242.1_g00001.1, Sme2.5_20257.1_g00001.1, Sme2.5_20258.1_g00001.1, Sme2.5_20388.1_g00001.1, Sme2.5_20401.1_g00001.1, Sme2.5_20440.1_g00001.1, Sme2.5_20505.1_g00001.1, Sme2.5_20663.1_g00001.1, Sme2.5_20991.1_g00001.1, Sme2.5_21062.1_g00001.1, Sme2.5_21212.1_g00001.1, Sme2.5_21325.1_g00001.1, Sme2.5_21619.1_g00001.1, Sme2.5_21854.1_g00001.1,
Sme2.5_21953.1_g00002.1, Sme2.5_22075.1_g00001.1, Sme2.5_22156.1_g00001.1, Sme2.5_22251.1_g00001.1, Sme2.5_22478.1_g00001.1, Sme2.5_22691.1_g00003.1, Sme2.5_23074.1_g00001.1, Sme2.5_23335.1_g00002.1, Sme2.5_23345.1_g00001.1, Sme2.5_23529.1_g00001.1, Sme2.5_23631.1_g00002.1, Sme2.5_23752.1_g00001.1, Sme2.5_23893.1_g00002.1, Sme2.5_24021.1_g00001.1, Sme2.5_24078.1_g00001.1, Sme2.5_24080.1_g00001.1, Sme2.5_24189.1_g00001.1, Sme2.5_24216.1_g00001.1, Sme2.5_24343.1_g00001.1, Sme2.5_24583.1_g00001.1, Sme2.5_24612.1_g00001.1, Sme2.5_24715.1_g00001.1, Sme2.5_24979.1_g00001.1, Sme2.5_25162.1_g00001.1, Sme2.5_25241.1_g00002.1,
Sme2.5_25791.1_g00001.1, Sme2.5_25841.1_g00002.1, Sme2.5_25962.1_g00001.1, Sme2.5_26108.1_g00001.1, Sme2.5_26332.1_g00001.1, Sme2.5_26705.1_g00001.1, Sme2.5_26720.1_g00001.1, Sme2.5_27655.1_g00001.1, Sme2.5_28003.1_g00001.1, Sme2.5_28547.1_g00001.1, Sme2.5_29835.1_g00001.1, Sme2.5_29867.1_g00001.1, Sme2.5_29869.1_g00001.1, Sme2.5_29947.1_g00001.1, Sme2.5_30726.1_g00001.1, Sme2.5_30820.1_g00001.1, Sme2.5_31037.1_g00001.1, Sme2.5_33111.1_g00001.1, Sme2.5_33126.1_g00001.1
